Tryptophan metabolism in unclassified Ruminococcaceae (metagenomic species pangenome msp_0249)
Subsystem of Gut microbiome atlas model msp_0249, a genome-scale metabolic model of unclassified Ruminococcaceae (metagenomic species pangenome msp_0249). It holds 11 reactions.
The model file names no subsystems; reactions are grouped by the subsystem or pathway that their identifiers have in BiGG, VMH, KEGG or MetaCyc, so a group may be only a fragment of its pathway.

- O2 + L-Tryptophan → N-Formylkynurenine in the cytosol. L-tryptophan:oxygen 2,3-oxidoreductase (decyclizing) (EC 1.13.11.11, 1.13.11.52), no gene assigned.
- H2O + N-Formylkynurenine ⇌ Formate + H+ + L-Kynurenine in the cytosol. N-Formyl-L-kynurenine amidohydrolase (EC 3.5.1.9), no gene assigned.
- H2O + Formylanthranilate ⇌ Formate + H+ + Anthranilate in the cytosol. N-Formylanthranilate amidohydrolase (EC 3.5.1.9), no gene assigned.
- H2O + 5-Hydroxy-N-formylkynurenine ⇌ Formate + H+ + 5-Hydroxykynurenine in the cytosol. Aryl-formylamine amidohydrolase (EC 3.5.1.9), no gene assigned.
- H2O + NAD + Indoleacetaldehyde → NADH + 2 H+ + Indoleacetate in the cytosol. Indole-3-acetaldehyde:NAD+ oxidoreductase (EC 1.2.1.3), no gene assigned.
- O2 + 5-Hydroxy-L-tryptophan → 5-Hydroxy-N-formylkynurenine in the cytosol. 5-hydroxy-L-tryptophan:oxygen 2,3-dioxygenase (indole-decyclizing) (EC 1.13.11.52), no gene assigned.
- O2 + Serotonin → Formyl-5-hydroxykynurenamine in the cytosol. 5-hydroxytryptamine:oxygen 2,3-dioxygenase (indole-decyclizing) (EC 1.13.11.52), no gene assigned.
- H2O + Indole-3-acetamide → NH3 + Indoleacetate in the cytosol. Indole-3-acetamide amidohydrolase (EC 3.5.1.4), no gene assigned.
- O2 + Melatonin → Formyl-N-acetyl-5-methoxykynurenamine in the cytosol. melatonin:oxygen 2,3-dioxygenase (indole-decyclizing) (EC 1.13.11.52), no gene assigned.
- H2O + NAD + 5-Hydroxyindoleacetaldehyde → NADH + 2 H+ + 5-Hydroxyindoleacetate in the cytosol. 5-Hydroxyindoleacetaldehyde:NAD+ oxidoreductase (EC 1.2.1.3), no gene assigned.
- 4 O2 + 2 3-Hydroxyanthranilate → 2 H2O2 + 2 O2- + Cinnavalininate in the cytosol. Hydorogen-peroxide:hydrogen-peroxide oxidoreductase (EC 1.11.1.6), no gene assigned.